A KEGG organism pathway
Organism: Congregibacter variabilis (Prokaryotes > Bacteria > other Gammaproteobacteria > Congregibacter)
Projected from a reference pathway through KEGG orthologs, so not all of it need apply to this organism.

Genes
recJ (R0135_00785): (GenBank) single-stranded-DNA-specific exonuclease RecJ [K07462; EC 3.1.-.-]
ssb (R0135_15880): (GenBank) single-stranded DNA-binding protein [K03111]
recF (R0135_11755): (GenBank) DNA replication/repair protein RecF [K03629]
recO (R0135_01825): (GenBank) DNA repair protein RecO [K03584]
recR (R0135_03585): (GenBank) recombination mediator RecR [K06187]
recA (R0135_05330): (GenBank) recombinase RecA [K03553]
polA (R0135_11995): (GenBank) DNA polymerase I [K02335; EC 2.7.7.7]
ruvA (R0135_09215): (GenBank) Holliday junction branch migration protein RuvA [K03550]
ruvB (R0135_09210): (GenBank) Holliday junction branch migration DNA helicase RuvB [K03551; EC 5.6.2.4]
ruvC (R0135_09220): (GenBank) crossover junction endodeoxyribonuclease RuvC [K01159; EC 3.1.21.10]
recG (R0135_11540): (GenBank) ATP-dependent DNA helicase RecG [K03655; EC 5.6.2.4]
R0135_14200: ATP-binding protein [K03655; EC 5.6.2.4]
dnaE (R0135_00100): (GenBank) DNA polymerase III subunit alpha [K02337; EC 2.7.7.7]
dnaN (R0135_11750): (GenBank) DNA polymerase III subunit beta [K02338; EC 2.7.7.7]
dnaX (R0135_03595): (GenBank) DNA polymerase III subunit gamma/tau [K02343; EC 2.7.7.7]
holA (R0135_08410): (GenBank) DNA polymerase III subunit delta [K02340; EC 2.7.7.7]
R0135_03080: DNA polymerase III subunit delta' [K02341; EC 2.7.7.7]
R0135_01445: 3'-5' exonuclease [K02342; EC 2.7.7.7]
dnaQ (R0135_02925): (GenBank) DNA polymerase III subunit epsilon [K02342; EC 2.7.7.7]
R0135_01620: DNA polymerase III subunit chi [K02339; EC 2.7.7.7]
R0135_12660: primosomal protein N' [K04066; EC 5.6.2.4]

This pathway is Homologous recombination - Congregibacter variabilis.
KEGG pathway cvb03440
Class: Genetic Information Processing > Replication and repair

Homologous recombination (HR) is essential for the accurate repair of DNA double-strand breaks (DSBs), potentially lethal lesions. HR takes place in the late S-G2 phase of the cell cycle and involves the generation of a single-stranded region of DNA, followed by strand invasion, formation of a Holliday junction, DNA synthesis using the intact strand as a template, branch migration and resolution. It is investigated that RecA/Rad51 family proteins play a central role. The breast cancer susceptibility protein Brca2 and the RecQ helicase BLM (Bloom syndrome mutated) are tumor suppressors that maintain genome integrity, at least in part, through HR.
